Phytoene biosynthesis in Streptomyces azureus

Class: Carotenoid biosynthesis. Proteins placed by automatic annotation (unreviewed entries).

Other members. Genes: SAZU_7575 (A0A0K8PY13)
